# Carbon fixation pathways in prokaryotes - Streptantibioticus cattleyicolor NRRL 8057 = DSM 46488
KEGG pathway sct00720
Organism: Streptantibioticus cattleyicolor NRRL 8057 = DSM 46488 (Prokaryotes > Bacteria > Actinomycetota > Streptantibioticus)
Genes are placed on KEGG's reference pathway by orthology. The organism may not use every step.
Class: Metabolism > Energy metabolism

Carbon fixation is an important pathway for autotrophs living in various environments. Plants and cyanobacteria fix CO2 as organic compounds using solar energy mainly by the reductive pentose phosphate cycle (also called Calvin cycle, Calvin-Benson cycle, or Calvin-Benson-Bassham cycle). There are, at least, five additional carbon fixation pathways known to exist in autotrophic bacteria and archaea, which differ in reducing compounds, energy source, and oxygen sensitivity of enzymes. (i) The reductive citric acid cycle (Arnon-Buchanan cycle) is found in microaerophiles and anaerobes, such as green sulfur bacteria. In one complete turn of this cycle, four molecules of CO2 are fixed by the enzymes that are sensitive to oxygen, resulting in the production of one molecule of oxaloacetate, which is itself an intermediate of the cycle. (ii) The reductive acetyl-CoA pathway (Wood-Ljungdahl pathway) is found in strictly anaerobic bacteria and archaea (Proteobacteria, Planctomycetes, Spirochaetes, and Euryarchaeota), some of which are methane-forming. A bifunctional enzyme, carbon monoxide dehydrogenase/acetyl-CoA synthase, catalyzes the reactions from CO2 to CO and from CO2 to a methyl group, and then to generate acetyl-CoA. (iii) The 3-hydroxypropionate bicycle is found in some green non-sulphur bacteria of the family Chloroflexaceae. In one complete turn of this bicycle, three molecules of bicarbonate are converted into one molecule of pyruvate. In addition, this bicycle provides the secondary benefit of useful intermediates for biosynthesis: acetyl-CoA, glyoxylate, and succinyl-CoA. (iv) The hydroxypropionate-hydroxybutyrate cycle is found in aerobic Crenarchaeota, Acidianus, Metallosphaera, and Sulfolobales. Some of the intermediates and the carboxylation reactions are the same as in the 3-hydroxypropionate bicycle. One complete turn of this cycle generates two molecules of acetyl-CoA, one of which is reutilized in the the cycle and the other is removed for cell material biosynthesis. (v) The dicarboxylate-hydroxybutyrate cycle was named after its intermediates: succinate (a kind of dicarboxylate) and hydroxybutyrate. This cycle has been found only in Ignicoccus hospitals, a strictly anaerobic hyperthermophilic archaea. Recent genome study suggests that this cycle may exist in Desulfurococcales (to which Ignicoccus belongs) and Thermoproteales (a taxon close to the origin of archaea). The first half of the cycle, from acetyl-CoA to succinate-CoA, corresponds to the reductive citric acid cycle and the latter half of the cycle, from succinate-CoA to two molecules of acetyl-CoA, corresponds to the hydroxypropionate-hydroxybutyrate cycle.

Phosphate acetyltransferase-acetate kinase pathway, acetyl-CoA => acetate (module M00579, complete in this genome)
(1) Acetyl-CoA <=> Acetyl phosphate. Acetyl-CoA + Orthophosphate <=> CoA + Acetyl phosphate (R00230, EC 2.3.1.8). Catalysed by phosphate acetyltransferase: pta (SCAT_4246).
(2) Acetyl phosphate <=> Acetate. ATP + Acetate <=> ADP + Acetyl phosphate (R00315, EC 2.7.2.1). Catalysed by acetate kinase: ackA (SCAT_4245).

Reductive citrate cycle (Arnon-Buchanan cycle) (module M00173, partly present)
(1) Acetyl-CoA => Pyruvate. 2 Reduced ferredoxin + Acetyl-CoA + CO2 + 2 H+ <=> 2 Oxidized ferredoxin + Pyruvate + CoA (R01196, EC 1.2.7.11). Catalysed by 2-oxoglutarate/2-oxoacid ferredoxin oxidoreductase subunit alpha: SCAT_3505; 2-oxoglutarate/2-oxoacid ferredoxin oxidoreductase subunit beta: SCAT_3504.
(2) Pyruvate => Phosphoenolpyruvate. ATP + Pyruvate + Orthophosphate <=> AMP + Phosphoenolpyruvate + Diphosphate (R00206, EC 2.7.9.1). Catalysed by pyruvate, orthophosphate dikinase: PPDK (SCAT_1557).
(3) Phosphoenolpyruvate => Oxaloacetate. Orthophosphate + Oxaloacetate <=> H2O + Phosphoenolpyruvate + CO2 (R00345, EC 4.1.1.31). Catalysed by phosphoenolpyruvate carboxylase: ppc (SCAT_2130).
(4) Oxaloacetate => (S)-Malate. (S)-Malate + NAD+ <=> Oxaloacetate + NADH + H+ (R00342, EC 1.1.1.37). Catalysed by malate dehydrogenase: mdh (SCAT_3714).
(5) (S)-Malate <=> Fumarate. (S)-Malate <=> Fumarate + H2O (R01082, EC 4.2.1.2). Catalysed by fumarate hydratase, class I: fumB (SCAT_3911); fumarate hydratase, class II: fumC (SCAT_3910).
(6) Fumarate <=> Succinate. Quinone + Succinate <=> Hydroquinone + Fumarate (R02164, EC 1.3.5.1). Catalysed by succinate dehydrogenase flavoprotein subunit: sdhA (SCAT_3761), SCAT_3958, SCAT_5085; succinate dehydrogenase iron-sulfur subunit: sdhB (SCAT_3760), sdhB (SCAT_3957), SCAT_5084; succinate dehydrogenase cytochrome b subunit: SCAT_3763, SCAT_5086; succinate dehydrogenase membrane anchor subunit: sdhD (SCAT_3762).
(7) Succinate => Succinyl-CoA. ATP + Succinate + CoA <=> ADP + Orthophosphate + Succinyl-CoA (R00405, EC 6.2.1.5). Catalysed by succinyl-CoA synthetase alpha subunit: sucD (SCAT_3703); succinyl-CoA synthetase beta subunit: sucC (SCAT_3702).
(8) Succinyl-CoA => 2-Oxoglutarate. 2 Reduced ferredoxin + Succinyl-CoA + CO2 + 2 H+ <=> 2 Oxidized ferredoxin + 2-Oxoglutarate + CoA (R01197, EC 1.2.7.11, 1.2.7.3). Catalysed by 2-oxoglutarate/2-oxoacid ferredoxin oxidoreductase subunit alpha: SCAT_3505; 2-oxoglutarate/2-oxoacid ferredoxin oxidoreductase subunit beta: SCAT_3504.
(9) 2-Oxoglutarate => Isocitrate. Isocitrate + NADP+ <=> 2-Oxoglutarate + CO2 + NADPH + H+ (R00267, EC 1.1.1.42). Catalysed by isocitrate dehydrogenase: icd (SCAT_p1101).
(10) Isocitrate => cis-Aconitate. Isocitrate <=> cis-Aconitate + H2O (R01900, EC 4.2.1.3). Catalysed by aconitate hydratase: citB (SCAT_4671).
(11) cis-Aconitate => Citrate. Citrate <=> cis-Aconitate + H2O (R01325, EC 4.2.1.3). Catalysed by aconitate hydratase: citB.
(12) Citrate => (3S)-Citryl-CoA. Reaction R01322. No gene is listed for this step.
(13) (3S)-Citryl-CoA => Oxaloacetate + Acetyl-CoA. Reaction R00354. No gene is listed for this step.

Further reactions
- Acetyl-CoA => Malonyl-CoA. ATP + Acetyl-CoA + HCO3- <=> ADP + Orthophosphate + Malonyl-CoA (R00742, EC 6.4.1.2). Catalysed by acetyl-CoA carboxylase, biotin carboxylase subunit: accC (SCAT_5032); acetyl-CoA carboxylase biotin carboxyl carrier protein: SCAT_5031.
- (S)-Methylmalonyl-CoA => (R)-Methylmalonyl-CoA. (R)-Methylmalonyl-CoA <=> (S)-Methylmalonyl-CoA (R02765, EC 5.1.99.1). Catalysed by methylmalonyl-CoA/ethylmalonyl-CoA epimerase: SCAT_4216.
- (R)-Methylmalonyl-CoA <=> Succinyl-CoA (R00833, EC 5.4.99.2). Catalysed by methylmalonyl-CoA mutase, N-terminal domain: SCAT_3766.
- L-Malyl-CoA <=> Acetyl-CoA + Glyoxylate (R00473, EC 4.1.3.24). Catalysed by malyl-CoA/(S)-citramalyl-CoA lyase: SCAT_4364.
- Propanoyl-CoA => L-erythro-3-Methylmalyl-CoA. Propanoyl-CoA + Glyoxylate <=> L-erythro-3-Methylmalyl-CoA (R00934, EC 4.1.3.24). Catalysed by malyl-CoA/(S)-citramalyl-CoA lyase: SCAT_4364.
- (3S)-Citramalyl-CoA <=> Acetyl-CoA + Pyruvate (R00237, EC 4.1.3.25). Catalysed by malyl-CoA/(S)-citramalyl-CoA lyase: SCAT_4364.
- Acetoacetyl-CoA => Acetyl-CoA. 2 Acetyl-CoA <=> CoA + Acetoacetyl-CoA (R00238, EC 2.3.1.9). Catalysed by acetyl-CoA C-acetyltransferase: SCAT_0751, thlA (SCAT_2098), fadI (SCAT_3467), mmgA (SCAT_4217), SCAT_5102, yhfS (SCAT_p1291).
- 10-Formyltetrahydrofolate => 5,10-Methenyltetrahydrofolate. 5,10-Methenyltetrahydrofolate + H2O <=> 10-Formyltetrahydrofolate + H+ (R01655, EC 3.5.4.9). Catalysed by methylenetetrahydrofolate dehydrogenase (NADP+) / methenyltetrahydrofolate cyclohydrolase: folD (SCAT_3710), folD (SCAT_5664); methenyltetrahydrofolate cyclohydrolase: SCAT_5665.
- 5,10-Methenyltetrahydrofolate => 5,10-Methylenetetrahydrofolate. 5,10-Methylenetetrahydrofolate + NADP+ <=> 5,10-Methenyltetrahydrofolate + NADPH (R01220, EC 1.5.1.5). Catalysed by methylenetetrahydrofolate dehydrogenase (NADP+) / methenyltetrahydrofolate cyclohydrolase: folD.
- 5,10-Methylenetetrahydrofolate => 5-Methyltetrahydrofolate. 5-Methyltetrahydrofolate + NAD+ <=> 5,10-Methylenetetrahydrofolate + NADH + H+ (R07168, EC 1.5.1.54). Catalysed by methylenetetrahydrofolate reductase (NADH): metF (SCAT_1225).
- Acetate => Acetyl-CoA. ATP + Acetate + CoA <=> AMP + Diphosphate + Acetyl-CoA (R00235, EC 6.2.1.1). Catalysed by acetyl-CoA synthetase: acsA (SCAT_2873), SCAT_4769.

Modules complete in this genome
- Phosphate acetyltransferase-acetate kinase pathway, acetyl-CoA => acetate (M00579)
